Quinolate metabolism in Hirundo rustica rustica

Class: Secondary metabolite metabolism. Proteins placed by automatic annotation (unreviewed entries).

Member: aminocarboxymuconate-semialdehyde decarboxylase (EC 4.1.1.45). Genes: DUI87_04692 (A0A3M0L150)
  (2Z,4Z)-2-amino-3-carboxymuconate 6-semialdehyde + H(+) = 2-aminomuconate 6-semialdehyde + CO2 [RHEA:16557]
